A KEGG organism pathway
Organism: Kosakonia cowanii (Prokaryotes > Bacteria > Enterobacteria > Kosakonia)
Derived from the reference map by orthology, which does not show that the pathway is active here.

Reactions:
Digalactosylceramide => Galactosylceramide. Digalactosylceramide + H2O <=> Galactosylceramide + D-Galactose (R04019, EC 3.2.1.22). Catalysed by alpha-galactosidase: BWI95_11915.
Lactosylceramide => Glucosylceramide. Lactosylceramide + H2O <=> Glucosylceramide + D-Galactose (R03355, EC 3.2.1.23). Catalysed by beta-galactosidase: lacZ (BWI95_11295).
alpha-D-Galactosyl-(1->4)-beta-D-galactosyl-(1->4)-beta-D-glucosyl-(1<->1)-ceramide => Lactosylceramide. alpha-D-Galactosyl-(1->4)-beta-D-galactosyl-(1->4)-beta-D-glucosyl-(1<->1)-ceramide + H2O <=> D-Galactose + Lactosylceramide (R03618, EC 3.2.1.22). Catalysed by alpha-galactosidase: BWI95_11915.

Name of this pathway: Sphingolipid metabolism - Kosakonia cowanii
KEGG pathway kco00600
Class: Metabolism > Lipid metabolism
